EMBL GEMs Serinicoccus marinus DSM 15273: Carbohydrates and related molecules
Organism: Serinicoccus marinus DSM 15273
7 reactions and 4 genes.
The model file names no subsystems; reactions are grouped by the subsystem or pathway that their identifiers have in BiGG, VMH, KEGG or MetaCyc, so a group may be only a fragment of its pathway.

reaction | equation | compartment | EC | gene rule | PMID
Aldehyde dehydrogenase  propanal  NAD | H2O + Nicotinamide adenine dinucleotide + Propanal -> 2 H+ + Nicotinamide adenine dinucleotide - reduced + Propionate (n-C3:0) | cytosol | - | WP_028130950.1 | -
Arabinose reductase | L-Arabinose + H+ + Nicotinamide adenine dinucleotide phosphate - reduced <-> Nicotinamide adenine dinucleotide phosphate + L Arabinitol | cytosol | 1.1.1.2, 1.1.1.21 | WP_022925924.1 | -
Gluconokinase | ATP + D Gluconate -> 6-Phospho-D-gluconate + ADP + H+ | cytosol | 2.7.1.12 | - | -
Inositol catabolic reactions  lumped | ATP + 2-Inosose -> ADP + Dihydroxyacetone phosphate + 2 H+ + Malonate semialdehyde | cytosol | - | - | -
Maltodextrin glucosidase  dextrin | 2 H2O + Dextrin -> 2 D-Glucose | cytosol | - | WP_022925895.1 | -
B phosphoglucomutase | Beta D glucose 6 phosphate <-> Beta D Glucose 1 phosphate | cytosol | 5.4.2.6 | - | -
Tartrate decarboxylase | H+ + L-tartrate -> CO2 + (R)-Glycerate | cytosol | 4.1.1.73 | WP_022924692.1 | -

Genes: WP_028130950.1, WP_022925924.1, WP_022925895.1, WP_022924692.1